Cell wall biosynthesis in Arthrobacter castelli DSM 16402
Subsystem of AGORA2 Arthrobacter castelli DSM 16402, a genome-scale metabolic model of Arthrobacter castelli DSM 16402, version 2.01. It holds 39 reactions and 21 genes.

1. R07384 (CDPEAS)
   CMP + 2 H+ + Plasmenylethanolamine <-> 1-Alkenyl-2-acylglycerol + CDP-ethanolamine(1-)  (cytosol)
   Genes: g.207043.CDS.2483

2. CDP-glycerol polyglycerophosphate glycerophosphotransferase (CDPGLYCGPT)
   N-Acetyl-beta-D-mannosaminyl-1,4-N-acetyl-D- glucosaminyldiphosphoundecaprenol + 45 CDPglycerol <-> 45 CMP + 45 H+ + Prenol-45n teichoic acid  (cytosol)
   Genes: g.207043.CDS.3548 and unknown gene

3. D-alanine-polyphosphoribitol ligase (ALAPGPL)
   45 D-alanine + 45 ATP + Prenol-45n teichoic acid -> 45 AMP + 45 H2O + 45 Diphosphate + Prenol-45n teichoic acid-alanine substituted  (cytosol)

4. Teichoic acid D-alanine substituted export (TECAAE)
   Peptidoglycan polymer (n-1 subunits) + Prenol-45n teichoic acid-alanine substituted <-> glycerol teichoic acid (n=45), linked, D-ala substituted + Undecaprenyl phosphate  (cytosol)
   Genes: g.207043.CDS.2989 and unknown gene

5. UDP-N-acetylglucosamine:undecaprenylphosphate N-acetylglucosamine -1-phosphate transferase (ACGAMT), EC 2.7.8.33
   UDP-N-acetyl-alpha-D-glucosamine(2-) + Undecaprenyl phosphate -> UMP + Undecaprenyl diphospho N-acetyl-glucosamine  (cytosol)
   Genes: g.207043.CDS.223

6. Minor teichoic acid synthesis (n=30) (TECA4S)
   H2O + 30 UDP-N-acetyl-D-galactosamine(2-) + 30 UDPglucose <-> minor teichoic acid (acetylgalactosamine glucose phosphate, n=30) + 30 UDP + 30 UMP  (cytosol)

7. phospho-N-acetylmuramoyl-pentapeptide-transferase (gamma-glutamate) (PAPPT2), EC 2.7.8.13
   UDP-N-acetylmuramoyl-L-alanyl-gamma-D-glutamyl-L-lysyl-D-alanyl-D-alanine + Undecaprenyl phosphate -> Undecaprenyl-diphospho-N-acetylmuramoyl-L-alanyl-gamma-D-glutamyl-L-lysyl-D-alanyl-D-alanine + UMP  (cytosol)
   Genes: g.207043.CDS.2483

8. UDP-N-acetylglucosamine-N-acetylmuramyl-(pentapeptide)pyrophosphoryl-undecaprenol N-acetylglucosamine transferase (UAGPT2), EC 2.4.1.227
   Undecaprenyl-diphospho-N-acetylmuramoyl-L-alanyl-gamma-D-glutamyl-L-lysyl-D-alanyl-D-alanine + UDP-N-acetyl-alpha-D-glucosamine(2-) -> H+ + Undecaprenyl-diphospho-N-acetylmuramoyl-(N-acetylglucosamine)-L-alanyl-gamma-D-glutamyl-L-lysyl-D-alanyl-D-alanine + UDP  (cytosol)
   Genes: g.207043.CDS.2780

9. glutamine synthetase (uaaGgla) (GLNSP2), EC 6.3.1.2
   ATP + Ammonium + Undecaprenyl-diphospho-N-acetylmuramoyl-(N-acetylglucosamine)-L-alanyl-gamma-D-glutamyl-L-lysyl-D-alanyl-D-alanine -> ADP + H+ + phosphate + Undecaprenyl-diphospho-N-acetylmuramoyl-(N-acetylglucosamine)-L-alanyl-D-isoglutaminyl-L-lysyl-D-alanyl-D-alanine  (cytosol)
   Genes: g.207043.CDS.2657 or g.207043.CDS.2835

10. phospho-N-acetylmuramoyl-pentapeptide-transferase (meso-2,6-diaminopimelate) (PAPPT3), EC 2.7.8.13
   Undecaprenyl phosphate + UDP-N-acetylmuramoyl-L-alanyl-D-glutamyl-meso-2,6-diaminopimeloyl-D-alanyl-D-alanine -> Undecaprenyl-diphospho-N-acetylmuramoyl-L-alanyl-D-glutamyl-meso-2,6-diaminopimeloyl-D-alanyl-D-alanine + UMP  (cytosol)
   Genes: g.207043.CDS.2483

11. UDP-N-acetylglucosamine-N-acetylmuramyl-(pentapeptide)pyrophosphoryl-undecaprenol N-acetylglucosamine transferase (UAGPT3), EC 2.4.1.227
   UDP-N-acetyl-alpha-D-glucosamine(2-) + Undecaprenyl-diphospho-N-acetylmuramoyl-L-alanyl-D-glutamyl-meso-2,6-diaminopimeloyl-D-alanyl-D-alanine -> H+ + Undecaprenyl-diphospho-N-acetylmuramoyl-(N-acetylglucosamine)-L-ala-D-glu-meso-2,6-diaminopimeloyl-D-ala-D-ala + UDP  (cytosol)
   Genes: g.207043.CDS.2780

12. glutamine synthetase (uaagmda) (GLNSP3), EC 6.3.1.2
   ATP + Ammonium + Undecaprenyl-diphospho-N-acetylmuramoyl-(N-acetylglucosamine)-L-ala-D-glu-meso-2,6-diaminopimeloyl-D-ala-D-ala -> ADP + H+ + phosphate + Undecaprenyl-diphospho-N-acetylmuramoyl-(N-acetylglucosamine)-L-alanyl-D-glutaminyl-meso-2,6-diaminopimeloyl-D-alanyl-D-alanine  (cytosol)
   Genes: g.207043.CDS.2657 or g.207043.CDS.2835

13. Peptidoglycan subunit synthesis (PEPGLY)
   Peptidoglycan polymer (n-1 subunits) + H+ + Undecaprenyl-diphospho-N-acetylmuramoyl-(N-acetylglucosamine)-L-ala-D-glu-meso-2,6-diaminopimeloyl-D-ala-D-ala -> Peptidoglycan polymer (n subunits) + CO2 + Undecaprenyl diphosphate  (cytosol)
   Genes: g.207043.CDS.2495

14. undecaprenyl-diphosphatase (UDCPDP), EC 3.6.1.27
   H2O + Undecaprenyl diphosphate -> H+ + phosphate + Undecaprenyl phosphate  (cytosol)
   Genes: g.207043.CDS.402

15. Teichoic acid glucose substituted export (TECAGE)
   Peptidoglycan polymer (n-1 subunits) + Prenol-45n teichoic acid-glucose substituted <-> glycerol teichoic acid (n=45), linked, glucose substituted + Undecaprenyl phosphate  (cytosol)
   Genes: g.207043.CDS.2989 and unknown gene

16. Teichoic acid unsubstituted export (TECAUE)
   Peptidoglycan polymer (n-1 subunits) + Prenol-45n teichoic acid <-> glycerol teichoic acid (n=45), linked, unsubstituted + Undecaprenyl phosphate  (cytosol)
   Genes: unknown gene and g.207043.CDS.2989

17. Polyglycerol-phosphate alpha-glucosyltransferase (PGPGT)
   Prenol-45n teichoic acid + 45 UDPglucose <-> 45 H+ + Prenol-45n teichoic acid-glucose substituted + 45 UDP  (cytosol)

18. Ethanolamine ammonia-lyase (ETHAAL), EC 4.3.1.7
   Ethanolamine -> Acetaldehyde + Ammonium  (cytosol)
   Genes: g.207043.CDS.2270

19. Ethanolamine phosphorylase (ETHAP), EC 4.99.1.-
   Ethanolamine + phosphate -> (2-Aminoethyl)phosphonate + Hydrogen peroxide  (cytosol)
   Genes: g.207043.CDS.2554 or g.207043.CDS.2170

20. glucosamine-1-phosphate N-acetyltransferase (G1PACT), EC 2.3.1.157
   Acetyl-CoA + D-Glucosamine 1-phosphate -> N-Acetyl-D-glucosamine 1-phosphate + CoA + H+  (cytosol)
   Genes: g.207043.CDS.1270 and g.207043.CDS.1270

21. glutamine synthetase (uaaAgld) (GLNSP1), EC 6.3.1.2
   ATP + Ammonium + Undecaprenyl-diphospho-N-acetylmuramoyl-(N-acetylglucosamine)-L-alanyl-D-glutamyl-L-lysyl-D-alanyl-D-alanine -> ADP + H+ + phosphate + Undecaprenyl-diphospho-N-acetylmuramoyl-(N-acetylglucosamine)-L-alanyl-D-glutaminyl-L-lysyl-D-alanyl-D-alanine  (cytosol)
   Genes: g.207043.CDS.2835 or g.207043.CDS.2657

22. phosphoglucosamine mutase (PGAMT), EC 5.4.2.10
   D-Glucosamine 1-phosphate <-> D-Glucosamine 6-phosphate  (cytosol)
   Genes: g.207043.CDS.1317

23. DTDP-4-Dehydrorhamnose 3, 5-Epimerase (TDPDRE), EC 5.1.3.13
   dTDP-4-dehydro-6-deoxy-alpha-D-glucose(2-) -> dTDP-4-dehydro-6-deoxy-L-mannose(2-)  (cytosol)
   Genes: g.207043.CDS.3868

24. myristoyl-lipoteichoic acid synthesis (n=24), linked, N-acetylglucosamine substituted (TECA5S140), EC 2.7.8.-
   Myristoyllipoteichoic acid (n=24), linked, unsubstituted + 24 UDP-N-acetyl-alpha-D-glucosamine(2-) <-> 24 H+ + Myristoyllipoteichoic acid (n=24), linked, N-acetyl-D-glucosamine + 24 UDP  (cytosol)
   Genes: g.207043.CDS.223

25. palmitoyl-lipoteichoic acid synthesis (n=24), linked, N-acetylglucosamine substituted (TECA5S160), EC 2.7.8.-
   Palmitoyllipoteichoic acid (n=24), linked, unsubstituted + 24 UDP-N-acetyl-alpha-D-glucosamine(2-) <-> 24 H+ + Palmitoyllipoteichoic acid (n=24), linked, N-acetyl-D-glucosamine + 24 UDP  (cytosol)
   Genes: g.207043.CDS.223

26. stearoyl-lipoteichoic acid synthesis (n=24), linked, N-acetylglucosamine substituted (TECA5S180), EC 2.7.8.-
   Stearoyllipoteichoic acid (n=24), linked, unsubstituted + 24 UDP-N-acetyl-alpha-D-glucosamine(2-) <-> 24 H+ + Stearoyllipoteichoic acid (n=24), linked, N-acetyl-D-glucosamine + 24 UDP  (cytosol)
   Genes: g.207043.CDS.223

27. anteisopentadecanoyl-lipoteichoic acid synthesis (n=24), linked, N-acetylglucosamine substituted (TECA5SAI15), EC 2.7.8.-
   Anteisopentadecanoyllipoteichoic acid (n=24), linked, unsubstituted + 24 UDP-N-acetyl-alpha-D-glucosamine(2-) <-> Anteisopentadecanoyllipoteichoic acid (n=24), linked, N-acetyl-D-glucosamine + 24 H+ + 24 UDP  (cytosol)
   Genes: g.207043.CDS.223

28. anteisoheptadecanoyl-lipoteichoic acid synthesis (n=24), linked, N-acetylglucosamine substituted (TECA5SAI17), EC 2.7.8.-
   Anteisoheptadecanoyllipoteichoic acid (n=24), linked, unsubstituted + 24 UDP-N-acetyl-alpha-D-glucosamine(2-) <-> Anteisoheptadecanoyllipoteichoic acid (n=24), linked, N-acetyl-D-glucosamine + 24 H+ + 24 UDP  (cytosol)
   Genes: g.207043.CDS.223

29. isotetradecanoyl-lipoteichoic acid synthesis (n=24), linked, N-acetylglucosamine substituted (TECA5SI14), EC 2.7.8.-
   Isotetradecanoyllipoteichoic acid (n=24), linked, unsubstituted + 24 UDP-N-acetyl-alpha-D-glucosamine(2-) <-> 24 H+ + Isotetradecanoyllipoteichoic acid (n=24), linked, N-acetyl-D-glucosamine + 24 UDP  (cytosol)
   Genes: g.207043.CDS.223

30. isopentadecanoyl-lipoteichoic acid synthesis (n=24), linked, N-acetylglucosamine substituted (TECA5SI15), EC 2.7.8.-
   Isopentadecanoyllipoteichoic acid (n=24), linked, unsubstituted + 24 UDP-N-acetyl-alpha-D-glucosamine(2-) <-> 24 H+ + Isopentadecanoyllipoteichoic acid (n=24), linked, N-acetyl-D-glucosamine + 24 UDP  (cytosol)
   Genes: g.207043.CDS.223

31. isohexadecanoyl-lipoteichoic acid synthesis (n=24), linked, N-acetylglucosamine substituted (TECA5SI16), EC 2.7.8.-
   Isohexadecanoyllipoteichoic acid (n=24), linked, unsubstituted + 24 UDP-N-acetyl-alpha-D-glucosamine(2-) <-> 24 H+ + Isohexadecanoyllipoteichoic acid (n=24), linked, N-acetyl-D-glucosamine + 24 UDP  (cytosol)
   Genes: g.207043.CDS.223

32. isoheptadecanoyl-lipoteichoic acid synthesis (n=24), linked, N-acetylglucosamine substituted (TECA5SI17), EC 2.7.8.-
   Isoheptadecanoyllipoteichoic acid (n=24), linked, unsubstituted + 24 UDP-N-acetyl-alpha-D-glucosamine(2-) <-> 24 H+ + Isoheptadecanoyllipoteichoic acid (n=24), linked, N-acetyl-D-glucosamine + 24 UDP  (cytosol)
   Genes: g.207043.CDS.223

33. UDP-N-acetylenolpyruvoylglucosamine reductase (UAPGR), EC 1.1.1.158
   H+ + NADPH + UDP-N-acetyl-3-O-(1-carboxyvinyl)-D-glucosamine -> NADP+ + UDP-N-acetylmuramate  (cytosol)
   Genes: g.207043.CDS.3364

34. UDP-N-acetylmuramoyl-L-alanine synthetase (UAMAS), EC 6.3.2.8
   L-alanine + ATP + UDP-N-acetylmuramate -> ADP + H+ + phosphate + UDP-N-acetylmuramoyl-L-alanine  (cytosol)
   Genes: g.207043.CDS.1994

35. UDP-N-acetylmuramoyl-L-alanyl-D-glutamate synthetase (UAMAGS), EC 6.3.2.9
   ATP + D-Glutamate + UDP-N-acetylmuramoyl-L-alanine -> ADP + H+ + phosphate + UDP-N-acetylmuramoyl-L-alanyl-D-glutamate  (cytosol)
   Genes: g.207043.CDS.2110

36. UDP-N-acetylmuramoyl-L-alanyl-D-glutamyl-meso-2,6-diaminopimelate synthetase (UAAGDS), EC 6.3.2.13
   meso-2,6-Diaminoheptanedioate + ATP + UDP-N-acetylmuramoyl-L-alanyl-D-glutamate -> ADP + H+ + phosphate + UDP-N-acetylmuramoyl-L-alanyl-D-gamma-glutamyl-meso-2,6-diaminopimelate  (cytosol)
   Genes: g.207043.CDS.2438

37. UDP-N-acetylmuramoyl-L-alanyl-D-glutamyl-meso-2,6-diaminopimeloyl-D-alanyl-D-alanine synthetase (UGMDDS), EC 6.3.2.15
   D-Alanyl-D-alanine + ATP + UDP-N-acetylmuramoyl-L-alanyl-D-gamma-glutamyl-meso-2,6-diaminopimelate -> ADP + H+ + phosphate + UDP-N-acetylmuramoyl-L-alanyl-D-glutamyl-meso-2,6-diaminopimeloyl-D-alanyl-D-alanine  (cytosol)
   Genes: g.207043.CDS.2042

38. Undecaprenyl diphosphate synthase (UDCPDPS), EC 2.5.1.31
   Farnesyl diphosphate + 8 Isopentenyl diphosphate -> 8 Diphosphate + Undecaprenyl diphosphate  (cytosol)

39. URFGTT, EC 2.1.1.-
   2-Octaprenyl-6-methoxy-1,4-benzoquinone + S-Adenosyl-L-methionine -> 2-Octaprenyl-3-methyl-6-methoxy-1,4-benzoquinone + S-Adenosyl-L-homocysteine + H+  (cytosol)
   Genes: g.207043.CDS.427

Genes: g.207043.CDS.223, g.207043.CDS.2483, g.207043.CDS.3548, g.207043.CDS.2270, g.207043.CDS.2554, g.207043.CDS.2170, g.207043.CDS.1270, g.207043.CDS.2835, g.207043.CDS.2657, g.207043.CDS.2495, g.207043.CDS.1317, g.207043.CDS.3868, g.207043.CDS.2989, g.207043.CDS.2438, g.207043.CDS.2780, g.207043.CDS.2110, g.207043.CDS.1994, g.207043.CDS.3364, g.207043.CDS.402, g.207043.CDS.2042, g.207043.CDS.427